A KEGG organism pathway
Organism: Flavobacterium litorale (Prokaryotes > Bacteria > Bacteroidota > Flavobacterium)
The steps and any description are KEGG's general ones. This genome's genes are matched to them by orthology.

## Genes
K1I41_09845: endonuclease III [K10773; EC 3.2.2.-, 4.2.99.18]
ung (K1I41_09170): uracil-DNA glycosylase [K03648; EC 3.2.2.27]
mutY (K1I41_02135): A/G-specific adenine glycosylase [K03575; EC 3.2.2.31]
K1I41_02010: DNA-3-methyladenine glycosylase I [K01246; EC 3.2.2.20]
xth (K1I41_04680): exodeoxyribonuclease III [K01142; EC 3.1.11.2]
polA (K1I41_05580): DNA polymerase I [K02335; EC 2.7.7.7]
recJ (K1I41_02395): single-stranded-DNA-specific exonuclease RecJ [K07462; EC 3.1.-.-]
ligA (K1I41_11115): NAD-dependent DNA ligase LigA [K01972; EC 6.5.1.2]

Name of this pathway: Base excision repair - Flavobacterium litorale
KEGG pathway flo03410
Class: Genetic Information Processing > Replication and repair

Base excision repair (BER) is the predominant DNA damage repair pathway for the processing of small base lesions, derived from oxidation and alkylation damages. BER is normally defined as DNA repair initiated by lesion-specific DNA glycosylases and completed by either of the two sub-pathways: short-patch BER where only one nucleotide is replaced and long-patch BER where 2-13 nucleotides are replaced. Each sub-pathway of BER relies on the formation of protein complexes that assemble at the site of the DNA lesion and facilitate repair in a coordinated fashion. This process of complex formation appears to provide an increase in specificity and efficiency to the BER pathway, thereby facilitating the maintenance of genome integrity by preventing the accumulation of highly toxic repair intermediates.
